A KEGG organism pathway
Organism: Chryseobacterium oryzae (Prokaryotes > Bacteria > Bacteroidota > Chryseobacterium)
Projected from a reference pathway through KEGG orthologs, so not all of it need apply to this organism.

Reactions
  Octadecanoyl-[acyl-carrier protein] => Oleoyl-[acyl-carrier protein]. Octadecanoyl-[acyl-carrier protein] + 2 Reduced ferredoxin + Oxygen + 2 H+ <=> Oleoyl-[acyl-carrier protein] + 2 Oxidized ferredoxin + 2 H2O (R03370, EC 1.14.19.2). Catalysed by acyl-[acyl-carrier protein] desaturase: MTP08_06640.

Name of this pathway: Biosynthesis of unsaturated fatty acids - Chryseobacterium oryzae
KEGG pathway corz01040
Class: Metabolism > Lipid metabolism
